Pyridoxine 5'-phosphate biosynthesis in Kineococcus aurantiacus

Class: Cofactor biosynthesis. Proteins placed by automatic annotation (unreviewed entries).

Sub-pathway: pyridoxine 5'-phosphate from D-erythrose 4-phosphate
Step 3 of 5: phosphoserine transaminase (EC 2.6.1.52). Genes: serC (BJ968_000977, A0A7Y9ASV6)
  4-(phosphooxy)-L-threonine + 2-oxoglutarate = (R)-3-hydroxy-2-oxo-4-phosphooxybutanoate + L-glutamate [RHEA:16573]
  O-phospho-L-serine + 2-oxoglutarate = 3-phosphooxypyruvate + L-glutamate [RHEA:14329]
